CDP-diacylglycerol biosynthesis in Micromonospora parathelypteridis

Class: Phospholipid metabolism. Proteins placed by automatic annotation (unreviewed entries).

Sub-pathway: CDP-diacylglycerol from sn-glycerol 3-phosphate
Step 3 of 3: phosphatidate cytidylyltransferase (EC 2.7.7.41). Genes: HNR20_004141 (A0A840VUH7)
  a 1,2-diacyl-sn-glycero-3-phosphate + CTP + H(+) = a CDP-1,2-diacyl-sn-glycerol + diphosphate [RHEA:16229]
